A KEGG organism pathway
Organism: Cyanobium sp. NIES-981 (Prokaryotes > Bacteria > Cyanobacteriota > Cyanobium)
Projected from a reference pathway through KEGG orthologs, so not all of it need apply to this organism.

Interactions and regulation (reference wiring, genes placed by orthology):
* Key: -> activation, -| inhibition, => induced expression, =| repressed expression, --- binding, -+- dissociation, ..> indirect effect, -/- lost interaction, ... state change.
* CBM981_1248 [penP] -| beta-Lactam antibiotics
* beta-Lactam antibiotics -| CBM981_0642 [mrcA]/CBM981_1482 [mrcA]; mrdA; CBM981_0823 [ftsI]; the complex of CBM981_3051 [acrB]/CBM981_3054 [acrB] + CBM981_3052 [acrA]/CBM981_3055 [acrA]

Genes:
* CBM981_1248: Beta-lactamase [K17836; EC 3.5.2.6]
* CBM981_3052: putative membrane-fusion protein [K03585]
* CBM981_3055: Secretion protein HlyD [K03585]
* CBM981_3051: Multidrug efflux transporter, Hydrophobe/Amphiphile Efflux-1 (HAE1) family (2.A.6.2.), RND superfamily [K18138]
* CBM981_3054: RND transporter, HAE1 family [K18138]
* CBM981_0642: Penicillin-binding protein [K05366; EC 2.4.99.28, 3.4.16.4]
* CBM981_1482: Penicillin-binding protein 1A [K05366; EC 2.4.99.28, 3.4.16.4]
* mrdA (CBM981_2371): Penicillin-binding protein 2 [K05515; EC 3.4.16.4]
* CBM981_0823: Peptidoglycan glycosyltransferase [K03587; EC 3.4.16.4]

This pathway is beta-Lactam resistance - Cyanobium sp. NIES-981.
KEGG pathway cyi01501
Class: Human Diseases > Drug resistance: antimicrobial

The beta-lactam antibiotics are the most widely used group of antibiotics, which exert their effect by interfering with the structural crosslinking of peptidoglycans in bacterial cell walls. Over the past decades, a rapid increase in the number of beta-lactam-resistant clinical isolates is observed. Bacterial resistance to beta-lactam antibiotics can be achieved by any of the following strategies: producing inactivating enzymes called beta-lactamases, altering the beta-lactam targets of penicillin-binding proteins (PBPs), reducing transport of beta-lactams into the periplasmic space via changes in porins, and using the mechanisms for exclusion of beta-lactams by way of efflux pumps. Resistance may result from intrinsic properties of organisms, through gene mutations, and through plasmid- and transposon-specified genes.
